Menaquinone biosynthesis in Actinomadura macrotermitis

Class: Quinol/quinone metabolism. Proteins placed by automatic annotation (unreviewed entries).

Sub-pathway: menaquinol from 1,4-dihydroxy-2-naphthoate
Step 1 of 2: 1,4-dihydroxy-2-naphthoate polyprenyltransferase (EC 2.5.1.74). Genes: menA (ACRB68_08720, A0A7K0BNY4)
  an all-trans-polyprenyl diphosphate + 1,4-dihydroxy-2-naphthoate + H(+) = a 2-demethylmenaquinol + CO2 + diphosphate [RHEA:26478]
Step 2 of 2: demethylmenaquinone methyltransferase (EC 2.1.1.163). Genes: menG (ACRB68_41190, A0A7K0BXY8)
  a 2-demethylmenaquinol + S-adenosyl-L-methionine = a menaquinol + S-adenosyl-L-homocysteine + H(+) [RHEA:42640]

Not placed at a step:
Member: o-succinylbenzoate synthase (EC 4.2.1.113). Genes: menC_1 (ACRB68_71120, A0A7K0C6A7)
  (1R,6R)-6-hydroxy-2-succinyl-cyclohexa-2,4-diene-1-carboxylate = 2-succinylbenzoate + H2O [RHEA:10196]
Member: 2-succinyl-5-enolpyruvyl-6-hydroxy-3-cyclohexene-1-carboxylic-acid synthase (EC 2.2.1.9). Genes: menD (ACRB68_71110, A0A7K0C6C1)
  isochorismate + 2-oxoglutarate + H(+) = 5-enolpyruvoyl-6-hydroxy-2-succinyl-cyclohex-3-ene-1-carboxylate + CO2 [RHEA:25593]
Member: 1,4-dihydroxy-2-naphthoyl-CoA synthase (EC 4.1.3.36). Genes: menB_2 (ACRB68_35330, A0A7K0BWC1), menB_5 (ACRB68_71130, A0A7K0C7C0)
  2-succinylbenzoyl-CoA + H(+) = 1,4-dihydroxy-2-naphthoyl-CoA + H2O [RHEA:26562]
Other members. Genes: ACRB68_09150 (A0A7K0BNV2)
